HGFAC
Organism: Equus caballus

Receptors in cell-cell communication lists:
LRP1: listed by ConnectomeDB2025; inferred from the human pair; PMID 36028175